FAD biosynthesis in Roseimaritima multifibrata

Class: Cofactor biosynthesis. Proteins placed by automatic annotation (unreviewed entries).

Sub-pathway: FAD from FMN
Step 1 of 1: FAD synthase (EC 2.7.7.2); riboflavin kinase (EC 2.7.1.26). Genes: ribF (FF011L_46000, A0A517MLQ3)
  FMN + ATP + H(+) = FAD + diphosphate [RHEA:17237]
  riboflavin + ATP = FMN + ADP + H(+) [RHEA:14357]
